IMP biosynthesis via de novo pathway in Dialister histaminiformans

Class: Purine metabolism. Proteins placed by automatic annotation (unreviewed entries).

Sub-pathway: IMP from 5-formamido-1-(5-phospho-D-ribosyl)imidazole-4-carboxamide
Step 1 of 1: IMP cyclohydrolase (EC 3.5.4.10); phosphoribosylaminoimidazolecarboxamide formyltransferase (EC 2.1.2.3). Genes: purH (SAMN02910343_00905, A0A1G5VVA9)
  IMP + H2O = 5-formamido-1-(5-phospho-D-ribosyl)imidazole-4-carboxamide [RHEA:18445]
  (6R)-10-formyltetrahydrofolate + 5-amino-1-(5-phospho-beta-D-ribosyl)imidazole-4-carboxamide = 5-formamido-1-(5-phospho-D-ribosyl)imidazole-4-carboxamide + (6S)-5,6,7,8-tetrahydrofolate [RHEA:22192]

Sub-pathway: N(1)-(5-phospho-D-ribosyl)glycinamide from 5-phospho-alpha-D-ribose 1-diphosphate
Step 1 of 2: amidophosphoribosyltransferase (EC 2.4.2.14). Genes: purF (SAMN02910343_00908, A0A1G5VVS1)
  5-phospho-beta-D-ribosylamine + L-glutamate + diphosphate = 5-phospho-alpha-D-ribose 1-diphosphate + L-glutamine + H2O [RHEA:14905]
Step 2 of 2: phosphoribosylamine--glycine ligase (EC 6.3.4.13). Genes: purD (SAMN02910343_00904, A0A1G5VWH6)
  5-phospho-beta-D-ribosylamine + glycine + ATP = N(1)-(5-phospho-beta-D-ribosyl)glycinamide + ADP + phosphate + H(+) [RHEA:17453]

Sub-pathway: N(2)-formyl-N(1)-(5-phospho-D-ribosyl)glycinamide from N(1)-(5-phospho-D-ribosyl)glycinamide (10-formyl THF route)
Step 1 of 1: phosphoribosylglycinamide formyltransferase 1 (EC 2.1.2.2). Genes: purN (SAMN02910343_00906, A0A1G5VWK8)
  N(1)-(5-phospho-beta-D-ribosyl)glycinamide + (6R)-10-formyltetrahydrofolate = N(2)-formyl-N(1)-(5-phospho-beta-D-ribosyl)glycinamide + (6S)-5,6,7,8-tetrahydrofolate + H(+) [RHEA:15053]

Sub-pathway: 5-amino-1-(5-phospho-D-ribosyl)imidazole from N(2)-formyl-N(1)-(5-phospho-D-ribosyl)glycinamide
Step 2 of 2: phosphoribosylformylglycinamidine cyclo-ligase (EC 6.3.3.1). Genes: purM (SAMN02910343_00907, A0A1G5VVE2)
  2-formamido-N(1)-(5-O-phospho-beta-D-ribosyl)acetamidine + ATP = 5-amino-1-(5-phospho-beta-D-ribosyl)imidazole + ADP + phosphate + H(+) [RHEA:23032]

Sub-pathway: 5-amino-1-(5-phospho-D-ribosyl)imidazole-4-carboxylate from 5-amino-1-(5-phospho-D-ribosyl)imidazole (N5-CAIR route)
Step 2 of 2: 5-(carboxyamino)imidazole ribonucleotide mutase (EC 5.4.99.18). Genes: purE (SAMN02910343_00910, A0A1G5VVW1)
  5-carboxyamino-1-(5-phospho-D-ribosyl)imidazole + H(+) = 5-amino-1-(5-phospho-D-ribosyl)imidazole-4-carboxylate [RHEA:13193]

Sub-pathway: 5-amino-1-(5-phospho-D-ribosyl)imidazole-4-carboxamide from 5-amino-1-(5-phospho-D-ribosyl)imidazole-4-carboxylate
Step 1 of 2: phosphoribosylaminoimidazolesuccinocarboxamide synthase (EC 6.3.2.6). Genes: purC (SAMN02910343_00909, A0A1G5VWM9)
  5-amino-1-(5-phospho-D-ribosyl)imidazole-4-carboxylate + L-aspartate + ATP = (2S)-2-[5-amino-1-(5-phospho-beta-D-ribosyl)imidazole-4-carboxamido]succinate + ADP + phosphate + 2 H(+) [RHEA:22628]
Step 2 of 2: adenylosuccinate lyase (EC 4.3.2.2). Genes: SAMN02910343_01353 (A0A1G5WGI5)
  N(6)-(1,2-dicarboxyethyl)-AMP = fumarate + AMP [RHEA:16853]
  (2S)-2-[5-amino-1-(5-phospho-beta-D-ribosyl)imidazole-4-carboxamido]succinate = 5-amino-1-(5-phospho-beta-D-ribosyl)imidazole-4-carboxamide + fumarate [RHEA:23920]
